Pathway: Homologous recombination - Amygdalobacter nucleatus
KEGG pathway anq03440
Organism: Amygdalobacter nucleatus (Prokaryotes > Bacteria > Clostridia > Amygdalobacter)
Genes are placed on KEGG's reference pathway by orthology. The organism may not use every step.
Class: Genetic Information Processing > Replication and repair

Homologous recombination (HR) is essential for the accurate repair of DNA double-strand breaks (DSBs), potentially lethal lesions. HR takes place in the late S-G2 phase of the cell cycle and involves the generation of a single-stranded region of DNA, followed by strand invasion, formation of a Holliday junction, DNA synthesis using the intact strand as a template, branch migration and resolution. It is investigated that RecA/Rad51 family proteins play a central role. The breast cancer susceptibility protein Brca2 and the RecQ helicase BLM (Bloom syndrome mutated) are tumor suppressors that maintain genome integrity, at least in part, through HR.

## Genes
* PYS63_05255: DHH family phosphoesterase [K07462; EC 3.1.-.-]
* PYS63_02990: single-stranded DNA-binding protein [K03111]
* PYS63_00225: DNA replication/repair protein RecF [K03629]
* recR (PYS63_06375): recombination mediator RecR [K06187]
* recA (PYS63_03435): recombinase RecA [K03553]
* PYS63_04390: Holliday junction ATP-dependent DNA helicase RuvA [K03550]
* ruvB (PYS63_04385): Holliday junction branch migration DNA helicase RuvB [K03551; EC 5.6.2.4]
* ruvC (PYS63_04395): crossover junction endodeoxyribonuclease RuvC [K01159; EC 3.1.21.10]
* recG (PYS63_00075): ATP-dependent DNA helicase RecG [K03655; EC 5.6.2.4]
* PYS63_00650: ATP-binding protein [K03655; EC 5.6.2.4]
* PYS63_01810: ATP-binding protein [K03655; EC 5.6.2.4]
* PYS63_03595: DNA polymerase III subunit alpha [K02337; EC 2.7.7.7]
* PYS63_03845: PolC-type DNA polymerase III [K03763; EC 2.7.7.7]
* dnaN (PYS63_00220): DNA polymerase III subunit beta [K02338; EC 2.7.7.7]
* dnaX (PYS63_06365): DNA polymerase III subunit gamma/tau [K02343; EC 2.7.7.7]
* holA (PYS63_03115): DNA polymerase III subunit delta [K02340; EC 2.7.7.7]
* PYS63_05780: hypothetical protein [K02341; EC 2.7.7.7]
* priA (PYS63_03840): primosomal protein N' [K04066; EC 5.6.2.4]
